One subsystem of Corynebacterium-Pseudopelargi (paromita98/RECONSTRUCTION-OF-GENOME-SCALE-METABOLIC-MODEL), a genome-scale metabolic model of Corynebacterium pseudopelargi: 6 reactions and 5 genes.

1. 4-Oxalocrotonate carboxy-lyase, EC 4.1.1.77
   H+ + 4-Oxalocrotonate => CO2 + Oxopent-4-enoate  (cytosol)

2. 2-Aminomuconate semialdehyde:NAD+ 6-oxidoreductase, EC 1.2.1.32
   H2O + NAD + 2-Aminomuconate semialdehyde <=> 3 H+ + NADH + o-Aminomuconate  (cytosol)
   Genes: NZ_CP033898_1_149869_148412 or NZ_CP033898_1_1668525_1667101 or NZ_CP033898_1_1733831_1732392 or NZ_CP033898_1_1740708_1742141 or NZ_CP033898_1_743720_742254

3. 2-hydroxy-5-methyl-cis,cis-muconic semialdehyde:NAD+ 6-oxidoreductase, EC 1.2.1.32
   H2O + NAD + 2-Hydroxy-5-methyl-cis,cis-muconic semialdehyde <=> 2 H+ + NADH + 2-Hydroxy-5-methyl-cis,cis-muconate  (cytosol)
   Genes: NZ_CP033898_1_149869_148412 or NZ_CP033898_1_1668525_1667101 or NZ_CP033898_1_1733831_1732392 or NZ_CP033898_1_1740708_1742141 or NZ_CP033898_1_743720_742254

4. 2-Oxo-5-methyl-cis-muconate carboxy-lyase, EC 4.1.1.77
   H+ + 2-Oxo-5-methyl-cis-muconate => CO2 + 2-Hydroxy-cis-hex-2,4-dienoate  (cytosol)

5. 4-oxalocrotonate tautomerase, EC 5.3.2.6
   2-Hydroxymuconate => (2Z)-5-oxohex-2-enedioate  (cytosol)

6. 4-oxalocrotonate carboxy-lyase, EC 4.1.1.77
   H+ + (2Z)-5-oxohex-2-enedioate => CO2 + 2-keto-4-pentenoate  (cytosol)

Genes: NZ_CP033898_1_149869_148412, NZ_CP033898_1_1668525_1667101, NZ_CP033898_1_1733831_1732392, NZ_CP033898_1_1740708_1742141, NZ_CP033898_1_743720_742254

Subsystem: 4-chloronitrobenzene degradation